Glyma.13G233800 targets (part 1 of 2)
Glycine max, PlantRegMap

Method: promoter scan with the factor's binding motif, no further support

Genes with the motif in their promoter (2283):
Glyma.01G001600, Glyma.01G002800, Glyma.01G006400, Glyma.01G006500, Glyma.01G008500, Glyma.01G011400, Glyma.01G012900, Glyma.01G014500, Glyma.01G016700, Glyma.01G017200, Glyma.01G018400, Glyma.01G019300, Glyma.01G020500, Glyma.01G023800, Glyma.01G024100, Glyma.01G027700, Glyma.01G031000, Glyma.01G034200, Glyma.01G041300, Glyma.01G042900, Glyma.01G043100, Glyma.01G043800, Glyma.01G049000, Glyma.01G052400, Glyma.01G055500,
Glyma.01G060500, Glyma.01G062200, Glyma.01G063600, Glyma.01G065800, Glyma.01G069900, Glyma.01G072900, Glyma.01G074700, Glyma.01G076400, Glyma.01G077900, Glyma.01G079200, Glyma.01G087100, Glyma.01G087300, Glyma.01G087900, Glyma.01G088100, Glyma.01G092000, Glyma.01G098500, Glyma.01G103900, Glyma.01G106500, Glyma.01G106600, Glyma.01G107100, Glyma.01G112300, Glyma.01G114100, Glyma.01G115100, Glyma.01G115600, Glyma.01G116900,
Glyma.01G117700, Glyma.01G118200, Glyma.01G118600, Glyma.01G119900, Glyma.01G120500, Glyma.01G120900, Glyma.01G124500, Glyma.01G126000, Glyma.01G126800, Glyma.01G128100, Glyma.01G130200, Glyma.01G131700, Glyma.01G133700, Glyma.01G133900, Glyma.01G134800, Glyma.01G136200, Glyma.01G140600, Glyma.01G142700, Glyma.01G145100, Glyma.01G146000, Glyma.01G148800, Glyma.01G150400, Glyma.01G150600, Glyma.01G152600, Glyma.01G156400,
Glyma.01G159200, Glyma.01G161900, Glyma.01G165100, Glyma.01G168200, Glyma.01G169200, Glyma.01G173100, Glyma.01G175100, Glyma.01G175700, Glyma.01G176400, Glyma.01G176800, Glyma.01G178600, Glyma.01G180000, Glyma.01G180400, Glyma.01G181500, Glyma.01G182700, Glyma.01G186200, Glyma.01G188300, Glyma.01G188400, Glyma.01G188600, Glyma.01G189600, Glyma.01G189900, Glyma.01G191500, Glyma.01G192500, Glyma.01G205000, Glyma.01G206100,
Glyma.01G210100, Glyma.01G215400, Glyma.01G219700, Glyma.01G219900, Glyma.01G220100, Glyma.01G225900, Glyma.01G235400, Glyma.01G235500, Glyma.01G235600, Glyma.01G235800, Glyma.01G238100, Glyma.01G243300, Glyma.01G244000, Glyma.02G000900, Glyma.02G003400, Glyma.02G012100, Glyma.02G012700, Glyma.02G014400, Glyma.02G016300, Glyma.02G022100, Glyma.02G022800, Glyma.02G026200, Glyma.02G029300, Glyma.02G029700, Glyma.02G035600,
Glyma.02G037900, Glyma.02G039300, Glyma.02G041100, Glyma.02G041200, Glyma.02G048300, Glyma.02G048700, Glyma.02G049300, Glyma.02G052200, Glyma.02G053600, Glyma.02G057000, Glyma.02G060100, Glyma.02G060800, Glyma.02G062700, Glyma.02G067000, Glyma.02G072200, Glyma.02G074200, Glyma.02G076200, Glyma.02G079300, Glyma.02G080200, Glyma.02G102300, Glyma.02G103400, Glyma.02G107100, Glyma.02G110300, Glyma.02G110700, Glyma.02G116600,
Glyma.02G116700, Glyma.02G118500, Glyma.02G122100, Glyma.02G126000, Glyma.02G126700, Glyma.02G132700, Glyma.02G138200, Glyma.02G138300, Glyma.02G142300, Glyma.02G142400, Glyma.02G142600, Glyma.02G143300, Glyma.02G143400, Glyma.02G146900, Glyma.02G148400, Glyma.02G148500, Glyma.02G151300, Glyma.02G151600, Glyma.02G152800, Glyma.02G154800, Glyma.02G155400, Glyma.02G156600, Glyma.02G160300, Glyma.02G162900, Glyma.02G163700,
Glyma.02G164200, Glyma.02G164300, Glyma.02G166300, Glyma.02G168300, Glyma.02G171900, Glyma.02G172500, Glyma.02G172700, Glyma.02G173900, Glyma.02G175000, Glyma.02G176000, Glyma.02G180300, Glyma.02G181200, Glyma.02G181400, Glyma.02G187100, Glyma.02G187300, Glyma.02G188800, Glyma.02G190400, Glyma.02G193500, Glyma.02G194100, Glyma.02G195100, Glyma.02G208400, Glyma.02G213000, Glyma.02G217400, Glyma.02G218600, Glyma.02G219700,
Glyma.02G220800, Glyma.02G221000, Glyma.02G221800, Glyma.02G228300, Glyma.02G228900, Glyma.02G230000, Glyma.02G230100, Glyma.02G237200, Glyma.02G239800, Glyma.02G241400, Glyma.02G241500, Glyma.02G242700, Glyma.02G243300, Glyma.02G244800, Glyma.02G250300, Glyma.02G250600, Glyma.02G250900, Glyma.02G251300, Glyma.02G252800, Glyma.02G255300, Glyma.02G256000, Glyma.02G258400, Glyma.02G260200, Glyma.02G264800, Glyma.02G265000,
Glyma.02G266400, Glyma.02G266500, Glyma.02G272000, Glyma.02G272700, Glyma.02G272900, Glyma.02G279800, Glyma.02G280700, Glyma.02G282200, Glyma.02G283600, Glyma.02G290400, Glyma.02G296700, Glyma.02G300700, Glyma.02G303300, Glyma.02G304400, Glyma.02G310500, Glyma.02G311800, Glyma.03G000700, Glyma.03G001100, Glyma.03G002100, Glyma.03G004700, Glyma.03G008600, Glyma.03G010200, Glyma.03G014700, Glyma.03G018200, Glyma.03G018300,
Glyma.03G028100, Glyma.03G030200, Glyma.03G034600, Glyma.03G034700, Glyma.03G037100, Glyma.03G037400, Glyma.03G040600, Glyma.03G041300, Glyma.03G042700, Glyma.03G049000, Glyma.03G052100, Glyma.03G054200, Glyma.03G055200, Glyma.03G057800, Glyma.03G059400, Glyma.03G060300, Glyma.03G060500, Glyma.03G070400, Glyma.03G072500, Glyma.03G073700, Glyma.03G075500, Glyma.03G080800, Glyma.03G087500, Glyma.03G095500, Glyma.03G099700,
Glyma.03G100100, Glyma.03G109400, Glyma.03G109800, Glyma.03G110900, Glyma.03G111600, Glyma.03G111800, Glyma.03G112600, Glyma.03G113000, Glyma.03G116400, Glyma.03G120600, Glyma.03G124000, Glyma.03G124200, Glyma.03G131300, Glyma.03G131800, Glyma.03G132700, Glyma.03G133200, Glyma.03G146800, Glyma.03G149700, Glyma.03G156800, Glyma.03G157100, Glyma.03G157300, Glyma.03G158200, Glyma.03G163800, Glyma.03G165400, Glyma.03G167700,
Glyma.03G168100, Glyma.03G169900, Glyma.03G170300, Glyma.03G170700, Glyma.03G171400, Glyma.03G172000, Glyma.03G176800, Glyma.03G178500, Glyma.03G180100, Glyma.03G184800, Glyma.03G187300, Glyma.03G188700, Glyma.03G194700, Glyma.03G195500, Glyma.03G198200, Glyma.03G198600, Glyma.03G200500, Glyma.03G201200, Glyma.03G201900, Glyma.03G206000, Glyma.03G206400, Glyma.03G207200, Glyma.03G210000, Glyma.03G214000, Glyma.03G214500,
Glyma.03G214800, Glyma.03G214900, Glyma.03G215000, Glyma.03G215700, Glyma.03G217500, Glyma.03G230900, Glyma.03G233500, Glyma.03G237100, Glyma.03G237400, Glyma.03G238000, Glyma.03G239900, Glyma.03G240800, Glyma.03G241100, Glyma.03G242800, Glyma.03G246700, Glyma.03G249700, Glyma.03G255000, Glyma.03G255800, Glyma.03G256100, Glyma.03G256400, Glyma.03G258200, Glyma.03G260500, Glyma.03G261300, Glyma.03G262700, Glyma.04G000500,
Glyma.04G001200, Glyma.04G001400, Glyma.04G003700, Glyma.04G004500, Glyma.04G004800, Glyma.04G005000, Glyma.04G005700, Glyma.04G012000, Glyma.04G012200, Glyma.04G016800, Glyma.04G026500, Glyma.04G026700, Glyma.04G028000, Glyma.04G028100, Glyma.04G030100, Glyma.04G030900, Glyma.04G032100, Glyma.04G039100, Glyma.04G040200, Glyma.04G044000, Glyma.04G051100, Glyma.04G054900, Glyma.04G055000, Glyma.04G057700, Glyma.04G069200,
Glyma.04G073000, Glyma.04G076600, Glyma.04G078900, Glyma.04G079300, Glyma.04G079600, Glyma.04G083100, Glyma.04G088800, Glyma.04G092100, Glyma.04G093100, Glyma.04G094200, Glyma.04G095300, Glyma.04G095700, Glyma.04G096500, Glyma.04G098200, Glyma.04G098300, Glyma.04G102900, Glyma.04G107300, Glyma.04G109500, Glyma.04G112800, Glyma.04G116700, Glyma.04G117600, Glyma.04G122800, Glyma.04G125000, Glyma.04G126900, Glyma.04G130900,
Glyma.04G133100, Glyma.04G134800, Glyma.04G135700, Glyma.04G140300, Glyma.04G148000, Glyma.04G154900, Glyma.04G157100, Glyma.04G159800, Glyma.04G160700, Glyma.04G163700, Glyma.04G165500, Glyma.04G166000, Glyma.04G167200, Glyma.04G167700, Glyma.04G167900, Glyma.04G168300, Glyma.04G173300, Glyma.04G175100, Glyma.04G186800, Glyma.04G187400, Glyma.04G190400, Glyma.04G190700, Glyma.04G192100, Glyma.04G192300, Glyma.04G196900,
Glyma.04G198500, Glyma.04G198800, Glyma.04G200400, Glyma.04G203300, Glyma.04G206600, Glyma.04G207100, Glyma.04G207200, Glyma.04G209600, Glyma.04G212000, Glyma.04G212900, Glyma.04G216300, Glyma.04G217200, Glyma.04G218200, Glyma.04G219600, Glyma.04G219700, Glyma.04G230600, Glyma.04G231100, Glyma.04G236400, Glyma.04G236500, Glyma.04G236900, Glyma.04G243800, Glyma.04G244500, Glyma.04G246600, Glyma.05G006300, Glyma.05G007000,
Glyma.05G009300, Glyma.05G010600, Glyma.05G011200, Glyma.05G012300, Glyma.05G012700, Glyma.05G016200, Glyma.05G017900, Glyma.05G027200, Glyma.05G028600, Glyma.05G028800, Glyma.05G031700, Glyma.05G033000, Glyma.05G035100, Glyma.05G035400, Glyma.05G035600, Glyma.05G036400, Glyma.05G039300, Glyma.05G041200, Glyma.05G041300, Glyma.05G041900, Glyma.05G042500, Glyma.05G042800, Glyma.05G045300, Glyma.05G045400, Glyma.05G045700,
Glyma.05G046600, Glyma.05G046800, Glyma.05G048200, Glyma.05G049700, Glyma.05G050300, Glyma.05G051800, Glyma.05G053400, Glyma.05G053700, Glyma.05G054100, Glyma.05G055800, Glyma.05G056200, Glyma.05G058700, Glyma.05G060900, Glyma.05G061200, Glyma.05G062200, Glyma.05G063000, Glyma.05G065000, Glyma.05G067000, Glyma.05G068200, Glyma.05G068300, Glyma.05G072800, Glyma.05G075600, Glyma.05G089000, Glyma.05G091300, Glyma.05G094200,
Glyma.05G097500, Glyma.05G102300, Glyma.05G106300, Glyma.05G107900, Glyma.05G110500, Glyma.05G113100, Glyma.05G113300, Glyma.05G119100, Glyma.05G122300, Glyma.05G123800, Glyma.05G129600, Glyma.05G130300, Glyma.05G131600, Glyma.05G132400, Glyma.05G132900, Glyma.05G141000, Glyma.05G142900, Glyma.05G143700, Glyma.05G144800, Glyma.05G145800, Glyma.05G149300, Glyma.05G151100, Glyma.05G152100, Glyma.05G152900, Glyma.05G153100,
Glyma.05G157600, Glyma.05G158800, Glyma.05G159300, Glyma.05G166000, Glyma.05G168500, Glyma.05G171900, Glyma.05G174100, Glyma.05G176700, Glyma.05G179200, Glyma.05G181000, Glyma.05G183800, Glyma.05G190400, Glyma.05G191500, Glyma.05G191600, Glyma.05G192100, Glyma.05G195800, Glyma.05G196400, Glyma.05G200100, Glyma.05G202100, Glyma.05G202600, Glyma.05G206000, Glyma.05G211300, Glyma.05G211800, Glyma.05G213700, Glyma.05G217200,
Glyma.05G225000, Glyma.05G225700, Glyma.05G226400, Glyma.05G230000, Glyma.05G234900, Glyma.05G235700, Glyma.05G236200, Glyma.05G237900, Glyma.05G240300, Glyma.05G248600, Glyma.06G000900, Glyma.06G004700, Glyma.06G007300, Glyma.06G007700, Glyma.06G012300, Glyma.06G014100, Glyma.06G018000, Glyma.06G020900, Glyma.06G021000, Glyma.06G027900, Glyma.06G031100, Glyma.06G031700, Glyma.06G032200, Glyma.06G038500, Glyma.06G039000,
Glyma.06G039600, Glyma.06G040500, Glyma.06G042600, Glyma.06G043600, Glyma.06G047800, Glyma.06G055200, Glyma.06G057100, Glyma.06G057200, Glyma.06G058400, Glyma.06G058600, Glyma.06G060300, Glyma.06G066700, Glyma.06G069200, Glyma.06G069800, Glyma.06G074100, Glyma.06G087100, Glyma.06G089000, Glyma.06G097600, Glyma.06G098700, Glyma.06G100900, Glyma.06G104000, Glyma.06G105900, Glyma.06G106000, Glyma.06G107100, Glyma.06G108900,
Glyma.06G113000, Glyma.06G114300, Glyma.06G114500, Glyma.06G114600, Glyma.06G118900, Glyma.06G122200, Glyma.06G124300, Glyma.06G124800, Glyma.06G125900, Glyma.06G126200, Glyma.06G127400, Glyma.06G130200, Glyma.06G132900, Glyma.06G134600, Glyma.06G136000, Glyma.06G136200, Glyma.06G137800, Glyma.06G151200, Glyma.06G154400, Glyma.06G155000, Glyma.06G155700, Glyma.06G160800, Glyma.06G162000, Glyma.06G166600, Glyma.06G170600,
Glyma.06G171500, Glyma.06G173700, Glyma.06G174800, Glyma.06G181500, Glyma.06G182800, Glyma.06G186000, Glyma.06G189200, Glyma.06G194800, Glyma.06G195500, Glyma.06G197300, Glyma.06G198000, Glyma.06G198100, Glyma.06G202400, Glyma.06G202700, Glyma.06G204700, Glyma.06G204900, Glyma.06G206400, Glyma.06G206900, Glyma.06G212600, Glyma.06G212700, Glyma.06G214000, Glyma.06G219800, Glyma.06G223400, Glyma.06G223800, Glyma.06G224300,
Glyma.06G226700, Glyma.06G228700, Glyma.06G230600, Glyma.06G235400, Glyma.06G246200, Glyma.06G247300, Glyma.06G248000, Glyma.06G258500, Glyma.06G258600, Glyma.06G260200, Glyma.06G262500, Glyma.06G263000, Glyma.06G264500, Glyma.06G270700, Glyma.06G274200, Glyma.06G274500, Glyma.06G275600, Glyma.06G281000, Glyma.06G286100, Glyma.06G286400, Glyma.06G290500, Glyma.06G292700, Glyma.06G294000, Glyma.06G294100, Glyma.06G294500,
Glyma.06G296800, Glyma.06G299300, Glyma.06G302400, Glyma.06G305000, Glyma.06G306800, Glyma.06G306900, Glyma.06G307600, Glyma.06G309400, Glyma.06G315000, Glyma.06G320100, Glyma.06G323300, Glyma.07G011000, Glyma.07G011200, Glyma.07G019000, Glyma.07G022200, Glyma.07G027000, Glyma.07G031500, Glyma.07G036800, Glyma.07G039500, Glyma.07G045100, Glyma.07G045400, Glyma.07G048500, Glyma.07G048600, Glyma.07G052000, Glyma.07G055500,
Glyma.07G055700, Glyma.07G058700, Glyma.07G064700, Glyma.07G066500, Glyma.07G069000, Glyma.07G069900, Glyma.07G070600, Glyma.07G070900, Glyma.07G077000, Glyma.07G078700, Glyma.07G082500, Glyma.07G087000, Glyma.07G094000, Glyma.07G097000, Glyma.07G100700, Glyma.07G104500, Glyma.07G106600, Glyma.07G107700, Glyma.07G107800, Glyma.07G113400, Glyma.07G114100, Glyma.07G121200, Glyma.07G125900, Glyma.07G129800, Glyma.07G130200,
Glyma.07G130700, Glyma.07G134400, Glyma.07G146200, Glyma.07G152100, Glyma.07G153700, Glyma.07G154400, Glyma.07G155700, Glyma.07G155900, Glyma.07G156700, Glyma.07G160200, Glyma.07G160700, Glyma.07G164400, Glyma.07G165800, Glyma.07G166600, Glyma.07G166900, Glyma.07G168300, Glyma.07G168700, Glyma.07G172000, Glyma.07G173500, Glyma.07G173600, Glyma.07G174700, Glyma.07G174900, Glyma.07G180500, Glyma.07G181200, Glyma.07G184100,
Glyma.07G187400, Glyma.07G187500, Glyma.07G188800, Glyma.07G190300, Glyma.07G190600, Glyma.07G193900, Glyma.07G195000, Glyma.07G199000, Glyma.07G199900, Glyma.07G207000, Glyma.07G211000, Glyma.07G212300, Glyma.07G213600, Glyma.07G218300, Glyma.07G220000, Glyma.07G221900, Glyma.07G226200, Glyma.07G230000, Glyma.07G237000, Glyma.07G238800, Glyma.07G239600, Glyma.07G241900, Glyma.07G243700, Glyma.07G253000, Glyma.07G254800,
Glyma.07G254900, Glyma.07G255700, Glyma.07G256300, Glyma.07G256800, Glyma.07G257600, Glyma.07G259200, Glyma.07G264300, Glyma.07G264400, Glyma.07G267900, Glyma.07G270700, Glyma.07G272200, Glyma.07G273900, Glyma.08G001600, Glyma.08G013500, Glyma.08G013600, Glyma.08G019300, Glyma.08G019700, Glyma.08G022600, Glyma.08G025200, Glyma.08G027200, Glyma.08G031800, Glyma.08G039000, Glyma.08G043200, Glyma.08G043500, Glyma.08G047700,
Glyma.08G048300, Glyma.08G048700, Glyma.08G050400, Glyma.08G054300, Glyma.08G056700, Glyma.08G058300, Glyma.08G058600, Glyma.08G058800, Glyma.08G066500, Glyma.08G066600, Glyma.08G067100, Glyma.08G068600, Glyma.08G070800, Glyma.08G072200, Glyma.08G075300, Glyma.08G077300, Glyma.08G077800, Glyma.08G081200, Glyma.08G082800, Glyma.08G086700, Glyma.08G087500, Glyma.08G088200, Glyma.08G088800, Glyma.08G095300, Glyma.08G096300,
Glyma.08G099200, Glyma.08G099500, Glyma.08G102000, Glyma.08G105900, Glyma.08G109100, Glyma.08G110400, Glyma.08G111400, Glyma.08G115800, Glyma.08G123200, Glyma.08G126100, Glyma.08G126400, Glyma.08G127500, Glyma.08G128500, Glyma.08G132400, Glyma.08G134100, Glyma.08G145200, Glyma.08G149800, Glyma.08G153400, Glyma.08G154800, Glyma.08G156900, Glyma.08G161800, Glyma.08G164700, Glyma.08G169200, Glyma.08G173500, Glyma.08G174500,
Glyma.08G174900, Glyma.08G176300, Glyma.08G176900, Glyma.08G181000, Glyma.08G181700, Glyma.08G183800, Glyma.08G184200, Glyma.08G186200, Glyma.08G192500, Glyma.08G194200, Glyma.08G195400, Glyma.08G200600, Glyma.08G202700, Glyma.08G205200, Glyma.08G210100, Glyma.08G210500, Glyma.08G212200, Glyma.08G213600, Glyma.08G213700, Glyma.08G214400, Glyma.08G214600, Glyma.08G216400, Glyma.08G218400, Glyma.08G218700, Glyma.08G218800,
Glyma.08G222600, Glyma.08G222700, Glyma.08G223700, Glyma.08G225700, Glyma.08G226200, Glyma.08G226400, Glyma.08G228800, Glyma.08G229400, Glyma.08G230200, Glyma.08G230900, Glyma.08G233700, Glyma.08G239400, Glyma.08G241300, Glyma.08G242700, Glyma.08G244100, Glyma.08G244900, Glyma.08G246500, Glyma.08G252100, Glyma.08G252600, Glyma.08G253800, Glyma.08G255400, Glyma.08G256700, Glyma.08G257100, Glyma.08G262200, Glyma.08G262900,
Glyma.08G267000, Glyma.08G267700, Glyma.08G271300, Glyma.08G272100, Glyma.08G272300, Glyma.08G273300, Glyma.08G274800, Glyma.08G276700, Glyma.08G277500, Glyma.08G281200, Glyma.08G283200, Glyma.08G287300, Glyma.08G291400, Glyma.08G292200, Glyma.08G297600, Glyma.08G299900, Glyma.08G304400, Glyma.08G304700, Glyma.08G306500, Glyma.08G306600, Glyma.08G307700, Glyma.08G309000, Glyma.08G313500, Glyma.08G320500, Glyma.08G320600,
Glyma.08G321800, Glyma.08G322100, Glyma.08G322300, Glyma.08G327900, Glyma.08G328400, Glyma.08G334700, Glyma.08G335900, Glyma.08G343800, Glyma.08G345300, Glyma.08G346100, Glyma.08G346800, Glyma.08G350500, Glyma.08G350700, Glyma.08G352300, Glyma.08G357800, Glyma.08G360700, Glyma.08G360900, Glyma.08G361200, Glyma.08G362900, Glyma.08G363300, Glyma.08G365100, Glyma.09G000200, Glyma.09G000800, Glyma.09G002800, Glyma.09G003000,
Glyma.09G009200, Glyma.09G010000, Glyma.09G012600, Glyma.09G013600, Glyma.09G016700, Glyma.09G022100, Glyma.09G025200, Glyma.09G029200, Glyma.09G029500, Glyma.09G031300, Glyma.09G032400, Glyma.09G034500, Glyma.09G034600, Glyma.09G036200, Glyma.09G038400, Glyma.09G038800, Glyma.09G049000, Glyma.09G050700, Glyma.09G051800, Glyma.09G052100, Glyma.09G052900, Glyma.09G053800, Glyma.09G057000, Glyma.09G057700, Glyma.09G061800,
Glyma.09G064900, Glyma.09G065300, Glyma.09G066400, Glyma.09G067600, Glyma.09G069000, Glyma.09G072500, Glyma.09G078400, Glyma.09G083200, Glyma.09G087000, Glyma.09G089900, Glyma.09G093400, Glyma.09G095500, Glyma.09G096400, Glyma.09G103200, Glyma.09G103300, Glyma.09G103400, Glyma.09G104200, Glyma.09G105000, Glyma.09G105400, Glyma.09G106100, Glyma.09G107300, Glyma.09G107900, Glyma.09G113400, Glyma.09G114800, Glyma.09G119800,
Glyma.09G121300, Glyma.09G123400, Glyma.09G126600, Glyma.09G128500, Glyma.09G129300, Glyma.09G137800, Glyma.09G138800, Glyma.09G140900, Glyma.09G151300, Glyma.09G157200, Glyma.09G160100, Glyma.09G165800, Glyma.09G168000, Glyma.09G168800, Glyma.09G169000, Glyma.09G171600, Glyma.09G172600, Glyma.09G173200, Glyma.09G175000, Glyma.09G175900, Glyma.09G178700, Glyma.09G183200, Glyma.09G189100, Glyma.09G189400, Glyma.09G193600,
Glyma.09G197100, Glyma.09G198900, Glyma.09G199000, Glyma.09G201700, Glyma.09G204800, Glyma.09G205900, Glyma.09G207600, Glyma.09G207900, Glyma.09G214400, Glyma.09G215500, Glyma.09G223900, Glyma.09G226900, Glyma.09G228600, Glyma.09G233100, Glyma.09G234300, Glyma.09G234800, Glyma.09G235900, Glyma.09G240600, Glyma.09G240800, Glyma.09G241000, Glyma.09G241500, Glyma.09G242100, Glyma.09G245200, Glyma.09G245500, Glyma.09G249100,
Glyma.09G249200, Glyma.09G252900, Glyma.09G253400, Glyma.09G255500, Glyma.09G258800, Glyma.09G258900, Glyma.09G261900, Glyma.09G266200, Glyma.09G268200, Glyma.09G270900, Glyma.09G272300, Glyma.09G272700, Glyma.09G273800, Glyma.09G275700, Glyma.09G276300, Glyma.09G276500, Glyma.09G278500, Glyma.09G283300, Glyma.09G284900, Glyma.10G001200, Glyma.10G002800, Glyma.10G007800, Glyma.10G012600, Glyma.10G013300, Glyma.10G015100,
Glyma.10G015600, Glyma.10G020200, Glyma.10G021600, Glyma.10G024200, Glyma.10G027100, Glyma.10G030600, Glyma.10G032500, Glyma.10G033000, Glyma.10G035900, Glyma.10G041600, Glyma.10G043600, Glyma.10G050900, Glyma.10G057700, Glyma.10G059300, Glyma.10G059800, Glyma.10G060700, Glyma.10G062400, Glyma.10G064000, Glyma.10G066100, Glyma.10G068200, Glyma.10G069100, Glyma.10G070200, Glyma.10G073300, Glyma.10G075000, Glyma.10G077600,
Glyma.10G078000, Glyma.10G079100, Glyma.10G079400, Glyma.10G084000, Glyma.10G084600, Glyma.10G084900, Glyma.10G085200, Glyma.10G087200, Glyma.10G087800, Glyma.10G089300, Glyma.10G090000, Glyma.10G090300, Glyma.10G091500, Glyma.10G094000, Glyma.10G094700, Glyma.10G095400, Glyma.10G103400, Glyma.10G105900, Glyma.10G109200, Glyma.10G121200, Glyma.10G121900, Glyma.10G122200, Glyma.10G125100, Glyma.10G125800, Glyma.10G132400,
Glyma.10G132700, Glyma.10G133300, Glyma.10G140900, Glyma.10G141200, Glyma.10G141600, Glyma.10G142400, Glyma.10G142500, Glyma.10G145600, Glyma.10G145800, Glyma.10G146600, Glyma.10G148000, Glyma.10G151000, Glyma.10G156500, Glyma.10G158500, Glyma.10G163200, Glyma.10G164500, Glyma.10G167700, Glyma.10G170100, Glyma.10G173500, Glyma.10G173600, Glyma.10G177600, Glyma.10G180400, Glyma.10G181300, Glyma.10G185400, Glyma.10G187000
